Carbapenem biosynthesis - Nitrosococcus halophilus
KEGG pathway nhl00332
Organism: Nitrosococcus halophilus (Prokaryotes > Bacteria > other Gammaproteobacteria > Nitrosococcus)
Derived from the reference map by orthology, which does not show that the pathway is active here.
Class: Metabolism > Biosynthesis of other secondary metabolites

Reactions:
L-Glutamate => L-Glutamyl 5-phosphate. ATP + L-Glutamate <=> ADP + L-Glutamyl 5-phosphate (R00239, EC 2.7.2.11). Catalysed by glutamate 5-kinase: Nhal_0072.
L-Glutamyl 5-phosphate => L-Glutamate 5-semialdehyde. L-Glutamate 5-semialdehyde + Orthophosphate + NADP+ <=> L-Glutamyl 5-phosphate + NADPH + H+ (R03313, EC 1.2.1.41). Catalysed by glutamate-5-semialdehyde dehydrogenase: Nhal_0540.
